One subsystem of AGORA2 Phascolarctobacterium faecium DSM 14760, a genome-scale metabolic model of Phascolarctobacterium faecium DSM 14760, version 2.01: 222 reactions.
Reactions are grouped by the subsystem they have in other AGORA2 strains.

- meso-2,6-Diaminoheptanedioate [extracellular] <-> meso-2,6-Diaminoheptanedioate [periplasm]. meso-2,6-Diaminoheptanedioate diffusion extracellular to periplasm, no gene assigned.
- meso-2,6-Diaminoheptanedioate [periplasm] + ATP [cytoplasm] + H2O [cytoplasm] -> meso-2,6-Diaminoheptanedioate [cytoplasm] + ADP [cytoplasm] + H+ [cytoplasm] + phosphate [cytoplasm]. M-diaminopimelic acid ABC transport, periplasmatic, no gene assigned.
- Acetoacetate [extracellular] <-> Acetoacetate [periplasm]. acetoacetate diffusion extracellular to periplasm, no gene assigned.
- Acetoacetate [periplasm] + H+ [periplasm] <-> Acetoacetate [cytoplasm] + H+ [cytoplasm]. Acetoacetate Transport via Proton Symport, periplasmatic, no gene assigned.
- Adenosylcobalamin [extracellular] <-> Adenosylcobalamin [periplasm]. Adenosylcobalamin diffusion extracellular to periplasm, no gene assigned.
- Adenosylcobalamin [periplasm] + ATP [cytoplasm] + H2O [cytoplasm] -> Adenosylcobalamin [cytoplasm] + ADP [cytoplasm] + H+ [cytoplasm] + phosphate [cytoplasm]. Adenosylcobalamin transport via ABC system, periplasmatic, no gene assigned.
- 2-Oxoglutarate [extracellular] <-> 2-Oxoglutarate [periplasm]. 2-Oxoglutarate diffusion extracellular to periplasm, no gene assigned.
- 2-Oxoglutarate [periplasm] + H+ [periplasm] <-> 2-Oxoglutarate [cytoplasm] + H+ [cytoplasm]. 2-oxoglutarate reversible transport via symport, periplasmatic, no gene assigned.
- L-alanyl-L-aspartate [extracellular] <-> L-alanyl-L-aspartate [periplasm]. L-alanyl-L-aspartate diffusion extracellular to periplasm, no gene assigned.
- L-alanyl-L-aspartate [periplasm] + ATP [cytoplasm] + H2O [cytoplasm] -> ADP [cytoplasm] + L-alanyl-L-aspartate [cytoplasm] + H+ [cytoplasm] + phosphate [cytoplasm]. L-alanyl-L-aspartate transport via ABC system, periplasmatic, no gene assigned.
- L-alanyl-L-glutamine [extracellular] <-> L-alanyl-L-glutamine [periplasm]. L-alanyl-L-glutamine diffusion extracellular to periplasm, no gene assigned.
- L-alanyl-L-glutamine [periplasm] + ATP [cytoplasm] + H2O [cytoplasm] -> ADP [cytoplasm] + L-alanyl-L-glutamine [cytoplasm] + H+ [cytoplasm] + phosphate [cytoplasm]. L-alanyl-L-glutamine transport via ABC system, periplasmatic, no gene assigned.
- L-alanyl-L-glutamate [extracellular] <-> L-alanyl-L-glutamate [periplasm]. L-alanyl-L-glutamate diffusion extracellular to periplasm, no gene assigned.
- L-alanyl-L-glutamate [periplasm] + ATP [cytoplasm] + H2O [cytoplasm] -> ADP [cytoplasm] + L-alanyl-L-glutamate [cytoplasm] + H+ [cytoplasm] + phosphate [cytoplasm]. L-alanyl-L-glutamate transport via ABC system, periplasmatic, no gene assigned.
- L-alanylglycine [extracellular] <-> L-alanylglycine [periplasm]. L-alanylglycine diffusion extracellular to periplasm, no gene assigned.
- L-alanylglycine [periplasm] + ATP [cytoplasm] + H2O [cytoplasm] -> ADP [cytoplasm] + L-alanylglycine [cytoplasm] + H+ [cytoplasm] + phosphate [cytoplasm]. L-alanylglycine transport via ABC system, periplasmatic, no gene assigned.
- L-alanyl-L-histidine [extracellular] <-> L-alanyl-L-histidine [periplasm]. L-alanyl-L-histidine diffusion extracellular to periplasm, no gene assigned.
- L-alanyl-L-histidine [periplasm] + ATP [cytoplasm] + H2O [cytoplasm] -> ADP [cytoplasm] + L-alanyl-L-histidine [cytoplasm] + H+ [cytoplasm] + phosphate [cytoplasm]. L-alanyl-L-histidine transport via ABC system, periplasmatic, no gene assigned.
- L-alanyl-L-leucine [extracellular] <-> L-alanyl-L-leucine [periplasm]. L-alanyl-L-leucine diffusion extracellular to periplasm, no gene assigned.
- L-alanyl-L-leucine [periplasm] + ATP [cytoplasm] + H2O [cytoplasm] -> ADP [cytoplasm] + L-alanyl-L-leucine [cytoplasm] + H+ [cytoplasm] + phosphate [cytoplasm]. L-alanyl-L-leucine transport via ABC system, periplasmatic, no gene assigned.
- L-alanyl-L-threonine [extracellular] <-> L-alanyl-L-threonine [periplasm]. L-alanyl-L-threonine diffusion extracellular to periplasm, no gene assigned.
- L-alanyl-L-threonine [periplasm] + ATP [cytoplasm] + H2O [cytoplasm] -> ADP [cytoplasm] + L-alanyl-L-threonine [cytoplasm] + H+ [cytoplasm] + phosphate [cytoplasm]. L-alanyl-L-threonine transport via ABC system, periplasmatic, no gene assigned.
- L-alanine [extracellular] <-> L-alanine [periplasm]. L-alanine diffusion extracellular to periplasm, no gene assigned.
- L-alanine [periplasm] + Sodium [periplasm] <-> L-alanine [cytoplasm] + Sodium [cytoplasm]. Alanine-Sodium symporter, periplasmatic, no gene assigned.
- L-arabinose [extracellular] <-> L-arabinose [periplasm]. L-arabinose diffusion extracellular to periplasm, no gene assigned.
- L-arabinose [periplasm] + ATP [cytoplasm] + H2O [cytoplasm] -> ADP [cytoplasm] + L-arabinose [cytoplasm] + H+ [cytoplasm] + phosphate [cytoplasm]. L-arabinose transport via ABC system, periplasmatic (EC 3.6.3.17), no gene assigned.
- L-asparagine [extracellular] <-> L-asparagine [periplasm]. L-asparagine diffusion extracellular to periplasm, no gene assigned.
- L-asparagine [periplasm] + H+ [periplasm] <-> L-asparagine [cytoplasm] + H+ [cytoplasm]. L-asparagine reversible transport via proton symport, periplasmatic, no gene assigned.
- L-aspartate [extracellular] <-> L-aspartate [periplasm]. L-aspartate diffusion extracellular to periplasm, no gene assigned.
- L-aspartate [periplasm] + 3 H+ [periplasm] -> L-aspartate [cytoplasm] + 3 H+ [cytoplasm]. L-asparate transport via proton symport (3 H), periplasmatic, no gene assigned.
- Biotin [extracellular] <-> Biotin [periplasm]. Biotin diffusion extracellular to periplasm, no gene assigned.
- ATP [cytoplasm] + Biotin [periplasm] + H2O [cytoplasm] -> ADP [cytoplasm] + Biotin [cytoplasm] + H+ [cytoplasm] + phosphate [cytoplasm]. Biotin transport via ABC system, periplasmatic, no gene assigned.
- butanesulfonate [extracellular] <-> butanesulfonate [periplasm]. butanesulfonate diffusion extracellular to periplasm, no gene assigned.
- ATP [cytoplasm] + butanesulfonate [periplasm] + H2O [cytoplasm] -> ADP [cytoplasm] + butanesulfonate [cytoplasm] + H+ [cytoplasm] + phosphate [cytoplasm]. butanesulfonate transport via ABC system, periplasmatic, no gene assigned.
- Butyrate [extracellular] <-> Butyrate [periplasm]. butyrate diffusion extracellular to periplasm, no gene assigned.
- Butyrate [periplasm] + H+ [periplasm] <-> Butyrate [cytoplasm] + H+ [cytoplasm]. Butyrate Transport via Proton Symport, Reversible, periplasmatic, no gene assigned.
- Benzamide [periplasm] + H+ [periplasm] <-> Benzamide [cytoplasm] + H+ [cytoplasm]. Benzamide transport via proton symport, periplasm, no gene assigned.
- benzoate [cytoplasm] -> benzoate [periplasm]. beta-glucuronidase reaction product export Benzoate, periplasmatic, no gene assigned.
- benzoate [extracellular] <-> benzoate [periplasm]. benzoate diffusion extracellular to periplasm, no gene assigned.
- calcium(2+) [extracellular] <-> calcium(2+) [periplasm]. calcium(2+) diffusion extracellular to periplasm (EC 3.6.3.8), no gene assigned.
- calcium(2+) [periplasm] + H+ [cytoplasm] -> calcium(2+) [cytoplasm] + H+ [periplasm]. Calcium transport via proton antiport, irreversible, periplasmatic, no gene assigned.
- Cob(I)alamin [extracellular] <-> Cob(I)alamin [periplasm]. Cob(I)alamin diffusion extracellular to periplasm, no gene assigned.
- ATP [cytoplasm] + Cob(I)alamin [periplasm] + H2O [cytoplasm] -> ADP [cytoplasm] + Cob(I)alamin [cytoplasm] + H+ [cytoplasm] + phosphate [cytoplasm]. Cob(1)alamin transport via ABC system, periplasmatic (EC 3.6.3.33), no gene assigned.
- Cob(II)alamin [extracellular] <-> Cob(II)alamin [periplasm]. Cob(II)alamin diffusion extracellular to periplasm, no gene assigned.
- ATP [cytoplasm] + Cob(II)alamin [periplasm] + H2O [cytoplasm] -> ADP [cytoplasm] + Cob(II)alamin [cytoplasm] + H+ [cytoplasm] + phosphate [cytoplasm]. Cob(II)alamin transport via ABC system, periplasmatic, no gene assigned.
- ATP [cytoplasm] + Cadmium [cytoplasm] + H2O [cytoplasm] -> ADP [cytoplasm] + Cadmium [periplasm] + H+ [cytoplasm] + phosphate [cytoplasm]. cadmium transport out via ABC system, periplasmatic, no gene assigned.
- Cadmium [extracellular] <-> Cadmium [periplasm]. Cadmium diffusion extracellular to periplasm, no gene assigned.
- L-cysteinylglycine [extracellular] <-> L-cysteinylglycine [periplasm]. L-cysteinylglycine diffusion extracellular to periplasm, no gene assigned.
- ATP [cytoplasm] + L-cysteinylglycine [periplasm] + H2O [cytoplasm] -> ADP [cytoplasm] + L-cysteinylglycine [cytoplasm] + H+ [cytoplasm] + phosphate [cytoplasm]. L-cysteinylglycine transport via ABC system, periplasmatic, no gene assigned.
- Citrate [extracellular] <-> Citrate [periplasm]. Citrate diffusion extracellular to periplasm, no gene assigned.
- Citrate [periplasm] + Succinate [cytoplasm] <-> Citrate [cytoplasm] + Succinate [periplasm]. Citrate transport via succinate antiport, periplasmatic, no gene assigned.
- 3 H+ [periplasm] + Succinate [periplasm] -> 3 H+ [cytoplasm] + Succinate [cytoplasm]. Succintate transport via proton symport (3 H), periplasmatic, no gene assigned.
- H+ [periplasm] + Succinate [periplasm] <-> H+ [cytoplasm] + Succinate [cytoplasm]. succinate transport via proton symport, periplasmatic, no gene assigned.
- Succinate [extracellular] <-> Succinate [periplasm]. Succinate diffusion extracellular to periplasm, no gene assigned.
- Chloride [extracellular] <-> Chloride [periplasm]. Chloride diffusion extracellular to periplasm, no gene assigned.
- Chloride [periplasm] <-> Chloride [cytoplasm]. Major Facilitator(MFS) TCDB:2.A.1.14.6, periplasmatic, no gene assigned.
- CO2 [extracellular] <-> CO2 [periplasm]. carbon dioxide diffusion extracellular to periplasm, no gene assigned.
- CO2 [periplasm] <-> CO2 [cytoplasm]. CO2 Transporter via Diffusion, periplasmatic, no gene assigned.
- Co2+ [extracellular] <-> Co2+ [periplasm]. Co2+ diffusion extracellular to periplasm, no gene assigned.
- Co2+ [cytoplasm] <-> Co2+ [periplasm]. cobalt transport in/out via permease (no H+), periplasmatic, no gene assigned.
- chromate [cytoplasm] + H+ [periplasm] <-> chromate [periplasm] + H+ [cytoplasm]. chromate transport out via proton antiport, periplasmatic, no gene assigned.
- chromate [extracellular] <-> chromate [periplasm]. chromate diffusion extracellular to periplasm, no gene assigned.
- Cu2+ [extracellular] <-> Cu2+ [periplasm]. Cu2+ diffusion extracellular to periplasm, no gene assigned.
- ATP [cytoplasm] + Cu2+ [periplasm] + H2O [cytoplasm] -> ADP [cytoplasm] + Cu2+ [cytoplasm] + H+ [cytoplasm] + phosphate [cytoplasm]. Copper transport via ABC system, periplasmatic, no gene assigned.
- ATP [cytoplasm] + Cu2+ [cytoplasm] + H2O [cytoplasm] -> ADP [cytoplasm] + Cu2+ [periplasm] + H+ [cytoplasm] + phosphate [cytoplasm]. Copper export via ATPase, periplasmatic, no gene assigned.
- 2-deoxyadenosine [extracellular] <-> 2-deoxyadenosine [periplasm]. 2-deoxyadenosine diffusion extracellular to periplasm, no gene assigned.
- 2-deoxyadenosine [periplasm] + H+ [periplasm] <-> 2-deoxyadenosine [cytoplasm] + H+ [cytoplasm]. deoxyadenosine transport in via proton symport reversible, periplasmatic, no gene assigned.
- 2-deoxy-D-ribose [extracellular] <-> 2-deoxy-D-ribose [periplasm]. 2-deoxy-D-ribose diffusion extracellular to periplasm, no gene assigned.
- ATP [cytoplasm] + 2-deoxy-D-ribose [periplasm] + H2O [cytoplasm] -> ADP [cytoplasm] + 2-deoxy-D-ribose [cytoplasm] + H+ [cytoplasm] + phosphate [cytoplasm]. Deoxyribose transport via ABC system, periplasmatic, no gene assigned.
- ethanesulfonate [extracellular] <-> ethanesulfonate [periplasm]. ethanesulfonate diffusion extracellular to periplasm, no gene assigned.
- ATP [cytoplasm] + ethanesulfonate [periplasm] + H2O [cytoplasm] -> ADP [cytoplasm] + ethanesulfonate [cytoplasm] + H+ [cytoplasm] + phosphate [cytoplasm]. ethanesulfonate transport via ABC system, periplasmatic, no gene assigned.
- Fe2+ [extracellular] <-> Fe2+ [periplasm]. Fe2+ diffusion extracellular to periplasm, no gene assigned.
- ATP [cytoplasm] + Fe2+ [periplasm] + H2O [cytoplasm] -> ADP [cytoplasm] + Fe2+ [cytoplasm] + H+ [cytoplasm] + phosphate [cytoplasm]. iron (II) transport via ABC system, periplasmatic, no gene assigned.
- Fe3+ [extracellular] <-> Fe3+ [periplasm]. Fe3+ diffusion extracellular to periplasm, no gene assigned.
- ATP [cytoplasm] + Fe3+ [periplasm] + H2O [cytoplasm] -> ADP [cytoplasm] + Fe3+ [cytoplasm] + H+ [cytoplasm] + phosphate [cytoplasm]. iron (III) transport via ABC system, periplasmatic (EC 3.6.3.30), no gene assigned.
- Folate [extracellular] <-> Folate [periplasm]. Folate diffusion extracellular to periplasm, no gene assigned.
- Folate [periplasm] + H+ [periplasm] <-> Folate [cytoplasm] + H+ [cytoplasm]. FOLt, periplasmatic, no gene assigned.
- Formate [extracellular] <-> Formate [periplasm]. Formate diffusion extracellular to periplasm, no gene assigned.
- Formate [periplasm] <-> Formate [cytoplasm]. formate transport via diffusion, periplasmatic, no gene assigned.
- Fumarate [extracellular] <-> Fumarate [periplasm]. Fumarate diffusion extracellular to periplasm, no gene assigned.
- Fumarate [periplasm] + H+ [periplasm] <-> Fumarate [cytoplasm] + H+ [cytoplasm]. fumarate reversible transport via symport, periplasmatic, no gene assigned.
- D-Galactonate [extracellular] <-> D-Galactonate [periplasm]. D-Galactonate diffusion extracellular to periplasm, no gene assigned.
- D-Galactonate [periplasm] + H+ [periplasm] <-> D-Galactonate [cytoplasm] + H+ [cytoplasm]. D-galactonate transport via proton symport, reversible, periplasmatic, no gene assigned.
- D-glucose [extracellular] <-> D-glucose [periplasm]. D-glucose diffusion extracellular to periplasm, no gene assigned.
- ATP [cytoplasm] + D-glucose [periplasm] + H2O [cytoplasm] -> ADP [cytoplasm] + D-glucose [cytoplasm] + H+ [cytoplasm] + phosphate [cytoplasm]. D-glucose transport via ABC system, periplasmatic (EC 3.6.3.17), no gene assigned.
- L-glutamine [extracellular] <-> L-glutamine [periplasm]. L-glutamine diffusion extracellular to periplasm, no gene assigned.
- ATP [cytoplasm] + L-glutamine [periplasm] + H2O [cytoplasm] -> ADP [cytoplasm] + L-glutamine [cytoplasm] + H+ [cytoplasm] + phosphate [cytoplasm]. L-glutamine transport via ABC system, periplasmatic (EC 3.6.3.21), no gene assigned.
- L-glutamate [extracellular] <-> L-glutamate [periplasm]. L-glutamate diffusion extracellular to periplasm, no gene assigned.
- L-glutamate [periplasm] + H+ [periplasm] <-> L-glutamate [cytoplasm] + H+ [cytoplasm]. L-glutamate transport via proton symport, reversible, periplasmatic, no gene assigned.
- L-glutamate [periplasm] + Sodium [periplasm] -> L-glutamate [cytoplasm] + Sodium [cytoplasm]. Major Facilitator (Mfs) Tcdb:2.A.18.6.3, periplasmatic, no gene assigned.
- Glycyl-L-asparagine [extracellular] <-> Glycyl-L-asparagine [periplasm]. Glycyl-L-asparagine diffusion extracellular to periplasm, no gene assigned.
- ATP [cytoplasm] + Glycyl-L-asparagine [periplasm] + H2O [cytoplasm] -> ADP [cytoplasm] + Glycyl-L-asparagine [cytoplasm] + H+ [cytoplasm] + phosphate [cytoplasm]. Glycyl-L-asparagine transport via ABC system, periplasmatic, no gene assigned.
- Glycyl-L-aspartate [extracellular] <-> Glycyl-L-aspartate [periplasm]. Glycyl-L-aspartate diffusion extracellular to periplasm, no gene assigned.
- ATP [cytoplasm] + Glycyl-L-aspartate [periplasm] + H2O [cytoplasm] -> ADP [cytoplasm] + Glycyl-L-aspartate [cytoplasm] + H+ [cytoplasm] + phosphate [cytoplasm]. Glycyl-L-aspartate transport via ABC system, periplasmatic, no gene assigned.
- glycine betaine [extracellular] <-> glycine betaine [periplasm]. glycine betaine diffusion extracellular to periplasm, no gene assigned.
- ATP [cytoplasm] + glycine betaine [periplasm] + H2O [cytoplasm] -> ADP [cytoplasm] + glycine betaine [cytoplasm] + H+ [cytoplasm] + phosphate [cytoplasm]. Glycine betaine transport via ABC system, periplasmatic, no gene assigned.
- Glycerol 3-phosphate [extracellular] <-> Glycerol 3-phosphate [periplasm]. Glycerol 3-phosphate diffusion extracellular to periplasm, no gene assigned.
- ATP [cytoplasm] + Glycerol 3-phosphate [periplasm] + H2O [cytoplasm] -> ADP [cytoplasm] + Glycerol 3-phosphate [cytoplasm] + H+ [cytoplasm] + phosphate [cytoplasm]. sn-Glycerol 3-phosphate transport via ABC system, periplasmatic (EC 3.6.3.20), no gene assigned.
- Gly-Cys [extracellular] <-> Gly-Cys [periplasm]. Gly-Cys diffusion extracellular to periplasm, no gene assigned.
- ATP [cytoplasm] + Gly-Cys [periplasm] + H2O [cytoplasm] -> ADP [cytoplasm] + Gly-Cys [cytoplasm] + H+ [cytoplasm] + phosphate [cytoplasm]. Gly-Cys ABC transporter, periplasmatic, no gene assigned.
- Glycyl-L-glutamine [extracellular] <-> Glycyl-L-glutamine [periplasm]. Glycyl-L-glutamine diffusion extracellular to periplasm, no gene assigned.
- ATP [cytoplasm] + Glycyl-L-glutamine [periplasm] + H2O [cytoplasm] -> ADP [cytoplasm] + Glycyl-L-glutamine [cytoplasm] + H+ [cytoplasm] + phosphate [cytoplasm]. Glycyl-L-glutamine transport via ABC system, periplasmatic, no gene assigned.
- Glycyl-L-glutamate [extracellular] <-> Glycyl-L-glutamate [periplasm]. Glycyl-L-glutamate diffusion extracellular to periplasm, no gene assigned.
- ATP [cytoplasm] + Glycyl-L-glutamate [periplasm] + H2O [cytoplasm] -> ADP [cytoplasm] + Glycyl-L-glutamate [cytoplasm] + H+ [cytoplasm] + phosphate [cytoplasm]. Glycyl-L-glutamate transport via ABC system, periplasmatic, no gene assigned.
- Glycylleucine [extracellular] <-> Glycylleucine [periplasm]. Glycylleucine diffusion extracellular to periplasm, no gene assigned.
- Glycylleucine [periplasm] + H+ [periplasm] -> Glycylleucine [cytoplasm] + H+ [cytoplasm]. Transport of Glycylleucine by the Apical Pept1 Amino Acid Transporters, periplasmatic, no gene assigned.
- Glycyl-L-methionine [extracellular] <-> Glycyl-L-methionine [periplasm]. Glycyl-L-methionine diffusion extracellular to periplasm, no gene assigned.
- ATP [cytoplasm] + Glycyl-L-methionine [periplasm] + H2O [cytoplasm] -> ADP [cytoplasm] + Glycyl-L-methionine [cytoplasm] + H+ [cytoplasm] + phosphate [cytoplasm]. Glycyl-L-methionine transport via ABC system, periplasmatic, no gene assigned.
- Glycylphenylalanine [extracellular] <-> Glycylphenylalanine [periplasm]. Glycylphenylalanine diffusion extracellular to periplasm, no gene assigned.
- ATP [cytoplasm] + Glycylphenylalanine [periplasm] + H2O [cytoplasm] -> ADP [cytoplasm] + Glycylphenylalanine [cytoplasm] + H+ [cytoplasm] + phosphate [cytoplasm]. Glycyl-L-phenylalanine transport via ABC system, periplasmatic, no gene assigned.
- Glycylproline [extracellular] <-> Glycylproline [periplasm]. Glycylproline diffusion extracellular to periplasm, no gene assigned.
- ATP [cytoplasm] + Glycylproline [periplasm] + H2O [cytoplasm] -> ADP [cytoplasm] + Glycylproline [cytoplasm] + H+ [cytoplasm] + phosphate [cytoplasm]. Glycyl-L-proline transport via ABC system, periplasmatic, no gene assigned.
- Glycyl-L-tyrosine [extracellular] <-> Glycyl-L-tyrosine [periplasm]. Glycyl-L-tyrosine diffusion extracellular to periplasm, no gene assigned.
- ATP [cytoplasm] + Glycyl-L-tyrosine [periplasm] + H2O [cytoplasm] -> ADP [cytoplasm] + Glycyl-L-tyrosine [cytoplasm] + H+ [cytoplasm] + phosphate [cytoplasm]. Glycyl-L-tyrosine transport via ABC system, periplasmatic, no gene assigned.
- H2O [extracellular] <-> H2O [periplasm]. Water diffusion extracellular to periplasm, no gene assigned.
- H2O [periplasm] <-> H2O [cytoplasm]. H2O Transport via Diffusion, periplasmatic, no gene assigned.
- Malonate [extracellular] <-> Malonate [periplasm]. Malonate diffusion extracellular to periplasm, no gene assigned.
- Malonate [periplasm] + Sodium [periplasm] <-> Malonate [cytoplasm] + Sodium [cytoplasm]. Transport of malonate [extraorganism-cytosol](secondary symport), periplasmatic, no gene assigned.
- hexanesulfonate [extracellular] <-> hexanesulfonate [periplasm]. hexanesulfonate diffusion extracellular to periplasm, no gene assigned.
- ATP [cytoplasm] + H2O [cytoplasm] + hexanesulfonate [periplasm] -> ADP [cytoplasm] + H+ [cytoplasm] + hexanesulfonate [cytoplasm] + phosphate [cytoplasm]. hexanesulfonate transport via ABC system, periplasmatic, no gene assigned.
- ATP [cytoplasm] + H2O [cytoplasm] + Hg2+ [cytoplasm] -> ADP [cytoplasm] + H+ [cytoplasm] + Hg2+ [periplasm] + phosphate [cytoplasm]. Mercury (Hg+2) ABC transporter, periplasmatic, no gene assigned.
- Hg2+ [extracellular] <-> Hg2+ [periplasm]. Hg2+ diffusion extracellular to periplasm, no gene assigned.
- Hypoxanthine [extracellular] <-> Hypoxanthine [periplasm]. Hypoxanthine diffusion extracellular to periplasm, no gene assigned.
- Hypoxanthine [periplasm] -> Hypoxanthine [cytoplasm]. Hypoxanthine transport irreversible, periplasmatic, no gene assigned.
- H+ [extracellular] <-> H+ [periplasm]. proton diffusion extracellular to periplasm, no gene assigned.
- L-isoleucine [extracellular] <-> L-isoleucine [periplasm]. L-isoleucine diffusion extracellular to periplasm, no gene assigned.
- ATP [cytoplasm] + H2O [cytoplasm] + L-isoleucine [periplasm] -> ADP [cytoplasm] + H+ [cytoplasm] + L-isoleucine [cytoplasm] + phosphate [cytoplasm]. L-isoleucine transport via ABC system, periplasmatic, no gene assigned.
- H+ [periplasm] + L-isoleucine [periplasm] <-> H+ [cytoplasm] + L-isoleucine [cytoplasm]. L-isoleucine reversible transport via proton symport, periplasmatic, no gene assigned.
- Isethionic acid [extracellular] <-> Isethionic acid [periplasm]. Isethionic acid diffusion extracellular to periplasm, no gene assigned.
- ATP [cytoplasm] + H2O [cytoplasm] + Isethionic acid [periplasm] -> ADP [cytoplasm] + H+ [cytoplasm] + Isethionic acid [cytoplasm] + phosphate [cytoplasm]. isethionate transport via ABC system, periplasmatic, no gene assigned.
- potassium [extracellular] <-> potassium [periplasm]. potassium diffusion extracellular to periplasm, no gene assigned.
- potassium [periplasm] <-> potassium [cytoplasm]. potassium transport via uniport reversible (facilitated diffusion), periplasmatic, no gene assigned.
- H+ [periplasm] + potassium [cytoplasm] -> H+ [cytoplasm] + potassium [periplasm]. potassium proton antiporter irreversible, periplasmatic, no gene assigned.
- L-cysteate(1-) [extracellular] <-> L-cysteate(1-) [periplasm]. L-cysteate(1-) diffusion extracellular to periplasm, no gene assigned.
- L-cysteate(1-) [periplasm] + ATP [cytoplasm] + H2O [cytoplasm] -> L-cysteate(1-) [cytoplasm] + ADP [cytoplasm] + H+ [cytoplasm] + phosphate [cytoplasm]. L-cysteate transport via ABC system, periplasmatic, no gene assigned.
- L-leucine [extracellular] <-> L-leucine [periplasm]. L-leucine diffusion extracellular to periplasm, no gene assigned.
- ATP [cytoplasm] + H2O [cytoplasm] + L-leucine [periplasm] -> ADP [cytoplasm] + H+ [cytoplasm] + L-leucine [cytoplasm] + phosphate [cytoplasm]. L-leucine transport via ABC system, periplasmatic, no gene assigned.
- H+ [periplasm] + L-leucine [periplasm] <-> H+ [cytoplasm] + L-leucine [cytoplasm]. L-leucine reversible transport via proton symport, periplasmatic, no gene assigned.
- Maltohexaose [extracellular] <-> Maltohexaose [periplasm]. Maltohexaose diffusion extracellular to periplasm, no gene assigned.
- ATP [cytoplasm] + H2O [cytoplasm] + Maltohexaose [periplasm] -> ADP [cytoplasm] + H+ [cytoplasm] + Maltohexaose [cytoplasm] + phosphate [cytoplasm]. maltohexaose transport via ABC system, periplasmatic, no gene assigned.
- maltotriose [extracellular] <-> maltotriose [periplasm]. maltotriose diffusion extracellular to periplasm, no gene assigned.
- ATP [cytoplasm] + H2O [cytoplasm] + maltotriose [periplasm] -> ADP [cytoplasm] + H+ [cytoplasm] + maltotriose [cytoplasm] + phosphate [cytoplasm]. Maltotriose transport via ABC system, periplasmatic (EC 3.6.3), no gene assigned.
- Maltose [extracellular] <-> Maltose [periplasm]. Maltose diffusion extracellular to periplasm, no gene assigned.
- ATP [cytoplasm] + H2O [cytoplasm] + Maltose [periplasm] -> ADP [cytoplasm] + H+ [cytoplasm] + Maltose [cytoplasm] + phosphate [cytoplasm]. maltose transport via ABC system, periplasmatic (EC 3.6.3.19), no gene assigned.
- L-malate [extracellular] <-> L-malate [periplasm]. (S)-malate(2-) diffusion extracellular to periplasm, no gene assigned.
- L-malate [periplasm] + Sodium [periplasm] <-> L-malate [cytoplasm] + Sodium [cytoplasm]. na1[c]/malate symporter, periplasmatic, no gene assigned.
- H+ [periplasm] + L-malate [periplasm] <-> H+ [cytoplasm] + L-malate [cytoplasm]. L-malate reversible transport via proton symport, periplasmatic, no gene assigned.
- L-methionyl-L-alanine [extracellular] <-> L-methionyl-L-alanine [periplasm]. L-methionyl-L-alanine diffusion extracellular to periplasm, no gene assigned.
- ATP [cytoplasm] + H2O [cytoplasm] + L-methionyl-L-alanine [periplasm] -> ADP [cytoplasm] + H+ [cytoplasm] + L-methionyl-L-alanine [cytoplasm] + phosphate [cytoplasm]. L-methionyl-L-alanine transport via ABC system, periplasmatic, no gene assigned.
- L-methionine-R-sulfoxide [extracellular] <-> L-methionine-R-sulfoxide [periplasm]. L-methionine-R-sulfoxide diffusion extracellular to periplasm, no gene assigned.
- ATP [cytoplasm] + H2O [cytoplasm] + L-methionine-R-sulfoxide [periplasm] -> ADP [cytoplasm] + H+ [cytoplasm] + L-methionine-R-sulfoxide [cytoplasm] + phosphate [cytoplasm]. L-methionine R-oxide transport via ABC system, periplasmatic, no gene assigned.
- L-Methionine Sulfoxide [extracellular] <-> L-Methionine Sulfoxide [periplasm]. L-Methionine Sulfoxide diffusion extracellular to periplasm, no gene assigned.
- ATP [cytoplasm] + H2O [cytoplasm] + L-Methionine Sulfoxide [periplasm] -> ADP [cytoplasm] + H+ [cytoplasm] + L-Methionine Sulfoxide [cytoplasm] + phosphate [cytoplasm]. L-methionine S-oxide transport via ABC system, periplasmatic, no gene assigned.
- D-Methionine [extracellular] <-> D-Methionine [periplasm]. D-Methionine diffusion extracellular to periplasm, no gene assigned.
- ATP [cytoplasm] + H2O [cytoplasm] + D-Methionine [periplasm] -> ADP [cytoplasm] + H+ [cytoplasm] + D-Methionine [cytoplasm] + phosphate [cytoplasm]. D-methionine transport via ABC system, periplasmatic, no gene assigned.
- L-methionine [extracellular] <-> L-methionine [periplasm]. L-methionine diffusion extracellular to periplasm, no gene assigned.
- ATP [cytoplasm] + H2O [cytoplasm] + L-methionine [periplasm] -> ADP [cytoplasm] + H+ [cytoplasm] + L-methionine [cytoplasm] + phosphate [cytoplasm]. L-methionine transport via ABC system, periplasmatic, no gene assigned.
- magnesium [extracellular] <-> magnesium [periplasm]. magnesium diffusion extracellular to periplasm, no gene assigned.
- ATP [cytoplasm] + H2O [cytoplasm] + magnesium [periplasm] -> ADP [cytoplasm] + H+ [cytoplasm] + magnesium [cytoplasm] + phosphate [cytoplasm]. magnesium transport via ABC system, periplasmatic, no gene assigned.
- magnesium [cytoplasm] <-> magnesium [periplasm]. magnesium transport in/out via permease (no H+), periplasmatic, no gene assigned.
- Mn2+ [extracellular] <-> Mn2+ [periplasm]. Mn2+ diffusion extracellular to periplasm, no gene assigned.
- H+ [periplasm] + Mn2+ [periplasm] -> H+ [cytoplasm] + Mn2+ [cytoplasm]. manganese transport in via proton symport, periplasmatic, no gene assigned.
- 3-(n-Morpholino)Propanesulfonic Acid [extracellular] <-> 3-(n-Morpholino)Propanesulfonic Acid [periplasm]. 3-(n-Morpholino)Propanesulfonic Acid diffusion extracellular to periplasm, no gene assigned.
- ATP [cytoplasm] + H2O [cytoplasm] + 3-(n-Morpholino)Propanesulfonic Acid [periplasm] -> ADP [cytoplasm] + H+ [cytoplasm] + 3-(n-Morpholino)Propanesulfonic Acid [cytoplasm] + phosphate [cytoplasm]. MOPS transport via ABC system, periplasmatic, no gene assigned.
- Menaquinone 7 [extracellular] <-> Menaquinone 7 [periplasm]. Menaquinone 7 diffusion extracellular to periplasm, no gene assigned.
- Menaquinone 7 [periplasm] -> Menaquinone 7 [cytoplasm]. Menaquinone secretion (menaquinone 7), periplasmatic, no gene assigned.
- methanesulfonate [extracellular] <-> methanesulfonate [periplasm]. methanesulfonate diffusion extracellular to periplasm, no gene assigned.
- ATP [cytoplasm] + H2O [cytoplasm] + methanesulfonate [periplasm] -> ADP [cytoplasm] + H+ [cytoplasm] + methanesulfonate [cytoplasm] + phosphate [cytoplasm]. methanesulfonate transport via ABC system (periplasm), periplasmatic, no gene assigned.
- Sodium [extracellular] <-> Sodium [periplasm]. Sodium diffusion extracellular to periplasm, no gene assigned.
- H+ [cytoplasm] + Nicotinate [cytoplasm] <-> H+ [periplasm] + Nicotinate [periplasm]. Nicotinic acid transport by proton symport reversible, periplasmatic, no gene assigned.
- Nicotinate [extracellular] <-> Nicotinate [periplasm]. Nicotinate diffusion extracellular to periplasm, no gene assigned.
- H+ [periplasm] + Sodium [cytoplasm] -> H+ [cytoplasm] + Sodium [periplasm]. sodium transport out via proton antiport, periplasmatic, no gene assigned.
- Ammonium [periplasm] <-> Ammonium [cytoplasm]. Transport of Ammonium ion, periplasmatic, no gene assigned.
- Ammonium [extracellular] <-> Ammonium [periplasm]. Ammonium diffusion extracellular to periplasm, no gene assigned.
- O2 [periplasm] -> O2 [cytoplasm]. O2 transport in via diffusion, periplasmatic, no gene assigned.
- O2 [extracellular] <-> O2 [periplasm]. O2 diffusion extracellular to periplasm, no gene assigned.
- Lead [extracellular] <-> Lead [periplasm]. Lead diffusion extracellular to periplasm, no gene assigned.
- ATP [cytoplasm] + H2O [cytoplasm] + Lead [cytoplasm] -> ADP [cytoplasm] + H+ [cytoplasm] + Lead [periplasm] + phosphate [cytoplasm]. Lead (Pb+2) ABC transporter, periplasmatic, no gene assigned.
- Protoheme [extracellular] <-> Protoheme [periplasm]. Protoheme diffusion extracellular to periplasm, no gene assigned.
- ATP [cytoplasm] + H2O [cytoplasm] + Protoheme [periplasm] -> ADP [cytoplasm] + H+ [cytoplasm] + Protoheme [cytoplasm] + phosphate [cytoplasm]. Heme transport via ABC system, periplasmatic, no gene assigned.
- L-phenylalanine [extracellular] <-> L-phenylalanine [periplasm]. L-phenylalanine diffusion extracellular to periplasm, no gene assigned.
- H+ [periplasm] + L-phenylalanine [periplasm] <-> H+ [cytoplasm] + L-phenylalanine [cytoplasm]. L-phenylalanine reversible transport via proton symport, periplasmatic, no gene assigned.
- ATP [cytoplasm] + H2O [cytoplasm] + phosphate [periplasm] -> ADP [cytoplasm] + H+ [cytoplasm] + 2 phosphate [cytoplasm]. phosphate transport via ABC system, periplasmatic, no gene assigned.
- 3 Sodium [periplasm] + phosphate [periplasm] -> 3 Sodium [cytoplasm] + phosphate [cytoplasm]. PIt7ir, periplasmatic, no gene assigned.
- phosphate [extracellular] <-> phosphate [periplasm]. hydrogenphosphate diffusion extracellular to periplasm, no gene assigned.
- (R)-Pantothenate [extracellular] <-> (R)-Pantothenate [periplasm]. (R)-Pantothenate diffusion extracellular to periplasm, no gene assigned.
- Sodium [periplasm] + (R)-Pantothenate [periplasm] -> Sodium [cytoplasm] + (R)-Pantothenate [cytoplasm]. Pantothenate sodium symporter, periplasmatic, no gene assigned.
- H+ [cytoplasm] + Propionate [cytoplasm] <-> H+ [periplasm] + Propionate [periplasm]. Propionate transport via proton symport reversible, periplasmatic, no gene assigned.
- Propionate [extracellular] <-> Propionate [periplasm]. propionate diffusion extracellular to periplasm, no gene assigned.
- L-proline [extracellular] <-> L-proline [periplasm]. L-proline diffusion extracellular to periplasm, no gene assigned.
- ATP [cytoplasm] + H2O [cytoplasm] + L-proline [periplasm] -> ADP [cytoplasm] + H+ [cytoplasm] + phosphate [cytoplasm] + L-proline [cytoplasm]. L-proline transport via ABC system, periplasmatic, no gene assigned.
- Sodium [periplasm] + L-proline [periplasm] <-> Sodium [cytoplasm] + L-proline [cytoplasm]. proline transporter, periplasmatic, no gene assigned.
- Putrescine [extracellular] <-> Putrescine [periplasm]. Putrescine diffusion extracellular to periplasm, no gene assigned.
- ATP [cytoplasm] + H2O [cytoplasm] + Putrescine [periplasm] -> ADP [cytoplasm] + H+ [cytoplasm] + phosphate [cytoplasm] + Putrescine [cytoplasm]. Putrescine-ABC transport, periplasmatic (EC 3.6.3.31), no gene assigned.
- ATP [cytoplasm] + H2O [cytoplasm] + Ubiquinone-8 [periplasm] -> ADP [cytoplasm] + H+ [cytoplasm] + phosphate [cytoplasm] + Ubiquinone-8 [cytoplasm]. Ubiquinone-8 uptake via ABC transporter, periplasmatic, no gene assigned.
- Ubiquinone-8 [extracellular] <-> Ubiquinone-8 [periplasm]. Ubiquinone-8 diffusion extracellular to periplasm, no gene assigned.
- D-ribose [extracellular] <-> D-ribose [periplasm]. D-ribose diffusion extracellular to periplasm, no gene assigned.
- ATP [cytoplasm] + H2O [cytoplasm] + D-ribose [periplasm] -> ADP [cytoplasm] + H+ [cytoplasm] + phosphate [cytoplasm] + D-ribose [cytoplasm]. D-ribose transport via ABC system, periplasmatic (EC 3.6.3.17), no gene assigned.
- ATP [cytoplasm] + H2O [cytoplasm] + D-ribose [cytoplasm] -> ADP [cytoplasm] + H+ [cytoplasm] + phosphate [cytoplasm] + D-ribose [periplasm]. D-ribose transport out via ABC system, periplasmatic, no gene assigned.
- sulfate [extracellular] <-> sulfate [periplasm]. sulfate diffusion extracellular to periplasm, no gene assigned.
- H+ [periplasm] + sulfate [periplasm] <-> H+ [cytoplasm] + sulfate [cytoplasm]. sulfate transport in via proton symport, periplasmatic, no gene assigned.
- Spermidine [extracellular] <-> Spermidine [periplasm]. Spermidine diffusion extracellular to periplasm, no gene assigned.
- ATP [cytoplasm] + H2O [cytoplasm] + Spermidine [periplasm] -> ADP [cytoplasm] + H+ [cytoplasm] + phosphate [cytoplasm] + Spermidine [cytoplasm]. spermidine transport via ABC system, periplasmatic (EC 3.6.3.31), no gene assigned.
- sulfoacetate [extracellular] <-> sulfoacetate [periplasm]. sulfoacetate diffusion extracellular to periplasm, no gene assigned.
- ATP [cytoplasm] + H2O [cytoplasm] + sulfoacetate [periplasm] -> ADP [cytoplasm] + H+ [cytoplasm] + phosphate [cytoplasm] + sulfoacetate [cytoplasm]. sulfoacetate transport via ABC system, periplasmatic, no gene assigned.
- Taurine [extracellular] <-> Taurine [periplasm]. Taurine diffusion extracellular to periplasm, no gene assigned.
- ATP [cytoplasm] + H2O [cytoplasm] + Taurine [periplasm] -> ADP [cytoplasm] + H+ [cytoplasm] + phosphate [cytoplasm] + Taurine [cytoplasm]. taurine transport via ABC system, periplasmatic (EC 3.6.3.36), no gene assigned.
- Thiamin [extracellular] <-> Thiamin [periplasm]. Thiamin diffusion extracellular to periplasm, no gene assigned.
- H+ [cytoplasm] + Thiamin [periplasm] <-> H+ [periplasm] + Thiamin [cytoplasm]. Thiamine Transport in via Proton Antiport, periplasmatic, no gene assigned.
- Thymidine [extracellular] <-> Thymidine [periplasm]. Thymidine diffusion extracellular to periplasm, no gene assigned.
- H+ [periplasm] + Thymidine [periplasm] <-> H+ [cytoplasm] + Thymidine [cytoplasm]. Thymidine Transport in via Proton Symport Reversible, periplasmatic, no gene assigned.
- L-tyrosine [extracellular] <-> L-tyrosine [periplasm]. L-tyrosine diffusion extracellular to periplasm, no gene assigned.
- H+ [periplasm] + L-tyrosine [periplasm] <-> H+ [cytoplasm] + L-tyrosine [cytoplasm]. L-tyrosine reversible transport via proton symport, periplasmatic, no gene assigned.
- uracil [extracellular] <-> uracil [periplasm]. uracil diffusion extracellular to periplasm, no gene assigned.
- H+ [periplasm] + uracil [periplasm] <-> H+ [cytoplasm] + uracil [cytoplasm]. uracil transport in via proton symport reversible, periplasmatic, no gene assigned.
- L-valine [extracellular] <-> L-valine [periplasm]. L-valine diffusion extracellular to periplasm, no gene assigned.
- ATP [cytoplasm] + H2O [cytoplasm] + L-valine [periplasm] -> ADP [cytoplasm] + H+ [cytoplasm] + phosphate [cytoplasm] + L-valine [cytoplasm]. L-valine transport via ABC system, periplasmatic, no gene assigned.
- H+ [periplasm] + L-valine [periplasm] <-> H+ [cytoplasm] + L-valine [cytoplasm]. L-valine reversible transport via proton symport, periplasmatic, no gene assigned.
- aldehydo-D-xylose [extracellular] <-> aldehydo-D-xylose [periplasm]. aldehydo-D-xylose diffusion extracellular to periplasm, no gene assigned.
- ATP [cytoplasm] + H2O [cytoplasm] + aldehydo-D-xylose [periplasm] -> ADP [cytoplasm] + H+ [cytoplasm] + phosphate [cytoplasm] + aldehydo-D-xylose [cytoplasm]. D-xylose transport via ABC system, periplasmatic, no gene assigned.
- Zinc [extracellular] <-> Zinc [periplasm]. Zinc diffusion extracellular to periplasm, no gene assigned.
- ATP [cytoplasm] + H2O [cytoplasm] + Zinc [periplasm] -> ADP [cytoplasm] + H+ [cytoplasm] + phosphate [cytoplasm] + Zinc [cytoplasm]. zinc transport via ABC system, periplasmatic (EC 3.6.3.5), no gene assigned.

Subsystem: Transport, periplasmatic